A KEGG organism pathway
Organism: Acinetobacter proteolyticus (Prokaryotes > Bacteria > other Gammaproteobacteria > Acinetobacter)
Derived from the reference map by orthology, which does not show that the pathway is active here.
Only part of this genome's gene assignments is listed here.

[Reactions]
2-Polyprenylphenol => 2-Polyprenyl-6-hydroxyphenol. 2-Polyprenylphenol + NADPH + H+ + Oxygen <=> 2-Polyprenyl-6-hydroxyphenol + NADP+ + H2O (R08768, EC 1.14.13.240). Catalysed by 2-polyprenylphenol 6-hydroxylase: PY247_21360.
2-Polyprenyl-6-methoxyphenol => 2-Methoxy-6-all-trans-polyprenyl-1,4-benzoquinol. 2-Polyprenyl-6-methoxyphenol + Oxygen <=> 2-Methoxy-6-all-trans-polyprenyl-1,4-benzoquinol + H2O (R12658, EC 1.14.13.-). Catalysed by 2-octaprenyl-6-methoxyphenol hydroxylase: ubiH (PY247_21365).
5-Methoxy-2-methyl-3-(all-trans-polyprenyl)benzene-1,4-diol => 3-Demethylubiquinol. 5-Methoxy-2-methyl-3-(all-trans-polyprenyl)benzene-1,4-diol + Reduced acceptor + Oxygen <=> 3-Demethylubiquinol + Acceptor + H2O (R12067, EC 1.14.99.60). Catalysed by 3-demethoxyubiquinol 3-hydroxylase: coq7 (PY247_14905).
Phylloquinone => Phylloquinol. Phylloquinone + NADH + H+ <=> Phylloquinol + NAD+ (R03816, EC 1.6.5.2). Catalysed by NAD(P)H dehydrogenase (quinone): PY247_13775, PY247_16920; NAD(P)H dehydrogenase (quinone): PY247_00980, wrbA (PY247_08125), PY247_10375.
Links 2-Polyprenyl-3-methyl-6-methoxy-1,4-benzoquinone and 2-Polyprenyl-3-methyl-5-hydroxy-6-methoxy-1,4-benzoquinone. 2-Polyprenyl-3-methyl-6-methoxy-1,4-benzoquinone + Reduced acceptor + Oxygen <=> 2-Polyprenyl-3-methyl-5-hydroxy-6-methoxy-1,4-benzoquinone + Acceptor + H2O (R08775, EC 1.14.13.-). Catalysed by 3-demethoxyubiquinol 3-hydroxylase: coq7.
Menaquinone => Menaquinol. Menaquinone + H+ + NADH <=> Menaquinol + NAD+ (R02964, EC 1.6.5.2). Catalysed by NAD(P)H dehydrogenase (quinone): PY247_13775, PY247_16920; NAD(P)H dehydrogenase (quinone): PY247_00980, wrbA, PY247_10375.
3-(4-Hydroxyphenyl)pyruvate => Homogentisate. 3-(4-Hydroxyphenyl)pyruvate + Oxygen <=> Homogentisate + CO2 (R02521, EC 1.13.11.27). Catalysed by 4-hydroxyphenylpyruvate dioxygenase: hppD (PY247_17930).
2-Polyprenyl-6-methoxyphenol + Oxygen <=> 2-Polyprenyl-6-methoxy-1,4-benzoquinone + H2O (R08773, EC 1.14.13.-). Catalysed by 2-octaprenyl-6-methoxyphenol hydroxylase: ubiH.

The pathway described above: Ubiquinone and other terpenoid-quinone biosynthesis - Acinetobacter proteolyticus
KEGG pathway aprl00130
Class: Metabolism > Metabolism of cofactors and vitamins
